Glutamine biosynthesis in Candidatus Pelagibacter IMCC9063

Genome GCF_000195085.1 (Alphaproteobacteria); 5 of 6 orthologous groups present.

- GlnA, Glutamine synthetase (COG0174; EC 6.3.1.2): SAR11G3_RS05910 (WP_013695888.1, 468 aa)
  L-glutamate + NH4(+) + ATP = L-glutamine + ADP + phosphate + H(+)
- GltB1, Glutamate synthase domain 1 (COG0067; EC 1.4.1.13): SAR11G3_RS02815 (WP_013695243.1, 1503 aa)
  2 L-glutamate + NADP(+) = L-glutamine + 2-oxoglutarate + NADPH + H(+)
- GltB2, Glutamate synthase domain 2 (COG0069; EC 1.4.1.13): SAR11G3_RS02815 (WP_013695243.1, 1503 aa)
  2 L-glutamate + NADP(+) = L-glutamine + 2-oxoglutarate + NADPH + H(+)
- GltB3, Glutamate synthase domain 3 (COG0070; EC 1.4.1.13): SAR11G3_RS02815 (WP_013695243.1, 1503 aa)
  2 L-glutamate + NADP(+) = L-glutamine + 2-oxoglutarate + NADPH + H(+)
- GltD, NADPH-dependent glutamate synthase small chain (COG0493; EC 1.4.1.13): SAR11G3_RS02810 (WP_013695242.1, 480 aa)
  2 L-glutamate + NADP(+) = L-glutamine + 2-oxoglutarate + NADPH + H(+)
Not found in this genome: GdhA (COG0334)
